KDO(2)-lipid A biosynthesis in Billgrantia endophytica

Class: Glycolipid biosynthesis. Proteins placed by automatic annotation (unreviewed entries).

Sub-pathway: KDO(2)-lipid A from CMP-3-deoxy-D-manno-octulosonate and lipid IV(A)
Step 3 of 4: Kdo2-lipid IVA acyltransferase (EC 2.3.1.241). Genes: lpxL (C1H69_17770, A0A2N7TYF1)
  an alpha-Kdo-(2->4)-alpha-Kdo-(2->6)-lipid IVA + a fatty acyl-[ACP] = an alpha-Kdo-(2->4)-alpha-Kdo-(2->6)-(acyl)-lipid IVA + holo-[ACP] [RHEA:69396]

Not placed at a step:
Other members. Genes: acpP (C1H69_11195, A0A2N7U3U6)
